Pentose and glucuronate interconversions in unclassified Lachnospiraceae (metagenomic species pangenome msp_1527)
Subsystem of Gut microbiome atlas model msp_1527, a genome-scale metabolic model of unclassified Lachnospiraceae (metagenomic species pangenome msp_1527). It holds 5 reactions.
The model file names no subsystems; reactions are grouped by the subsystem or pathway that their identifiers have in BiGG, VMH, KEGG or MetaCyc, so a group may be only a fragment of its pathway.

- H2O + NADP + 2,5-Dioxopentanoate -> NADPH + 2-Oxoglutarate + 2 H+ in the cytosol. 2,5-dioxopentanoate:NADP+ 5-oxidoreductase (EC 1.2.1.26), no gene assigned.
- H2O + 2 NAD + UDP-glucose -> 2 NADH + 3 H+ + UDPglucuronate in the cytosol. UDPglucose:NAD+ oxidoreductase (EC 1.1.1.22), no gene assigned.
- NADP + Xylose <-> NADPH + H+ + D-Xylonolactone in the cytosol. D-xylose:NADP+ 1-oxidoreductase (EC 1.1.1.179), no gene assigned.
- NADP + Ribitol 5-phosphate <-> NADPH + H+ + D-Ribulose5-phosphate in the cytosol. D-Ribitol-5-phosphate:NADP+ 2-oxidoreductase (EC 1.1.1.137), no gene assigned.
- CTP + Ribitol 5-phosphate <-> PPi + CDP-ribitol in the cytosol. CTP:D-ribitol-5-phosphate cytidylyltransferase (EC 2.7.7.40), no gene assigned.